# Adam10
Organism: Mus musculus (translated from human by orthology)
Identifier: O35598
Protein name: Disintegrin and metalloproteinase domain-containing protein 10

Regulation collected from pathway and interaction resources:
1. Tspan33 (Tetraspanin-33) activates Adam10 [IntAct, SIGNOR; PMID 23091066, 26686862, 30463011]
2. Axl (Tyrosine-protein kinase receptor UFO) acts on Adam10 [Cellinker, HPRD, PhosphoPoint; PMID 16227584, 7822279]
3. Elavl1 (ELAV-like protein 1) activates Adam10 [SIGNOR; PMID 19221430]
4. Elavl2 (ELAV-like protein 2) activates Adam10 [SIGNOR; PMID 19221430]
5. Elavl3 (ELAV-like protein 3) activates Adam10 [SIGNOR; PMID 19221430]
6. Elavl4 (ELAV-like protein 4) activates Adam10 [SIGNOR; PMID 19221430]
7. Epha3 acts on Adam10 [Cellinker, HPRD, PhosphoPoint; PMID 16239146]
8. Tspan3 (Tetraspanin-3) acts on Adam10 [Cellinker; PMID 31112308]
9. Signalling regulators without a cited paper, each inhibits Adam10: Timp1, Timp4 [Wang]
10. Signalling regulators without a cited paper, each activates Adam10: Tspan12 [Wang]
11. Pax2 induces transcription of Adam10 [ExTRI, NTNU.Curated, TRRUST, DoRothEA confidence D; PMID 21876729, 21880579]
12. Ar (Androgen receptor) regulates transcription of Adam10 [HTRIdb; PMID 20610535]
13. Foxp3 (Forkhead box protein P3) regulates transcription of Adam10 [HTRIdb; PMID 20554955]
14. Hdac1 (Histone deacetylase 1) represses transcription of Adam10 [GOA; PMID 30599067]
15. Sox2 induces transcription of Adam10 [GOA; PMID 29253717]
16. Sp1 induces transcription of Adam10 [ARACNe-GTEx, SIGNOR, TRRUST, DoRothEA confidence A; PMID 21854868]
17. Tbx2 (T-box transcription factor TBX2) represses transcription of Adam10 [GOA; PMID 30599067]
18. Usf1 (Upstream stimulatory factor 1) induces transcription of Adam10 [SIGNOR; PMID 28624438]
19. Binding partners, no direction known: Cd81 [HINT, IntAct; PMID 19587294, 23091066]; Cd9 [HINT, IntAct; PMID 23091066, 23289620, 26686862]; Sh3d19 [HINT, HPRD; PMID 15280379, 25036101]